Organism: Daucus carota
Source: MapMan bin assignment (PLAZA 5.0)

Genes assigned to this bin (1):
- DCAR_022184

MapMan bin: Protein biosynthesis > ribosome biogenesis > small ribosomal subunit (SSU) > SSU processome > pre-40S ribosomal subunit nuclear assembly > assembly factor (UTP2/NOP14)
Identifier: 17.1.3.2.1.6
Parent bin: Protein biosynthesis > ribosome biogenesis > small ribosomal subunit (SSU) > SSU processome > pre-40S ribosomal subunit nuclear assembly
